Protoporphyrin-IX biosynthesis in Candidatus Propionivibrio aalborgensis

Class: Porphyrin-containing compound metabolism. Proteins placed by automatic annotation (unreviewed entries).

Sub-pathway: 5-aminolevulinate from L-glutamyl-tRNA(Glu)
Step 1 of 2: glutamyl-tRNA reductase (EC 1.2.1.70). Genes: hemA (PROAA_1850006, A0A1A8XMA4)
  (S)-4-amino-5-oxopentanoate + tRNA(Glu) + NADP(+) = L-glutamyl-tRNA(Glu) + NADPH + H(+) [RHEA:12344]
Step 2 of 2: glutamate-1-semialdehyde 2,1-aminomutase (EC 5.4.3.8). Genes: hemL (PROAA_860010, A0A1A8Y231)
  (S)-4-amino-5-oxopentanoate = 5-aminolevulinate [RHEA:14265]

Sub-pathway: coproporphyrinogen-III from 5-aminolevulinate
Step 1 of 4: porphobilinogen synthase (EC 4.2.1.24). Genes: hemB (PROAA_1400009, A0A1A8XJX3)
  2 5-aminolevulinate = porphobilinogen + 2 H2O + H(+) [RHEA:24064]
Step 2 of 4: hydroxymethylbilane synthase (EC 2.5.1.61). Genes: hemC (PROAA_1850016, A0A1A8XMD0)
  4 porphobilinogen + H2O = hydroxymethylbilane + 4 NH4(+) [RHEA:13185]
Step 3 of 4: uroporphyrinogen-III synthase (EC 4.2.1.75). Genes: PROAA_1850017 (A0A1A8XMD5)
  hydroxymethylbilane = uroporphyrinogen III + H2O [RHEA:18965]
Step 4 of 4: uroporphyrinogen decarboxylase (EC 4.1.1.37). Genes: hemE (PROAA_2900002, A0A1A8XUU3)
  uroporphyrinogen III + 4 H(+) = coproporphyrinogen III + 4 CO2 [RHEA:19865]

Sub-pathway: protoporphyrin-IX from protoporphyrinogen-IX
Step 1 of 1. Genes: PROAA_810011 (A0A1A8Y1G0)
  protoporphyrinogen IX + 3 A = protoporphyrin IX + 3 AH2 [RHEA:62000]
